One carbon pool by folate - Plasmodium gaboni
KEGG pathway pgab00670
Organism: Plasmodium gaboni (Eukaryotes > Protists > Alveolates > Apicomplexans)
Projected from a reference pathway through KEGG orthologs, so not all of it need apply to this organism.
Only part of this genome's gene assignments is listed here.
Class: Metabolism > Metabolism of cofactors and vitamins

Methionine degradation (module M00035, partly present)
(1) L-Methionine => S-Adenosyl-L-methionine. Orthophosphate + Diphosphate + S-Adenosyl-L-methionine <=> ATP + L-Methionine + H2O (R00177, EC 2.5.1.6). Catalysed by S-adenosylmethionine synthetase: PGSY75_0922200.
(2) S-Adenosyl-L-methionine => S-Adenosyl-L-homocysteine. S-Adenosyl-L-methionine + DNA cytosine <=> S-Adenosyl-L-homocysteine + 5-Methylcytosine in DNA (R04858, EC 2.1.1.37). Catalysed by DNA (cytosine-5)-methyltransferase 1: PGSY75_0727300.
(3) S-Adenosyl-L-homocysteine => L-Homocysteine. S-Adenosyl-L-homocysteine + H2O <=> Adenosine + L-Homocysteine (R00192, EC 3.13.2.1). Catalysed by adenosylhomocysteinase: PGSY75_0520900.
(4) L-Serine + L-Homocysteine => L-Cystathionine. Reaction R01290.

Further reactions
  Tetrahydrofolate <=> 5,10-Methylenetetrahydrofolate. 5,10-Methylenetetrahydrofolate + Glycine + H2O <=> Tetrahydrofolate + L-Serine (R00945, EC 2.1.2.1). Catalysed by glycine hydroxymethyltransferase: PGSY75_1235600.
  Tetrahydrofolate <=> 5,10-Methylenetetrahydrofolate. [Protein]-S8-aminomethyldihydrolipoyllysine + Tetrahydrofolate <=> Dihydrolipoylprotein + 5,10-Methylenetetrahydrofolate + Ammonia (R04125, EC 2.1.2.10). Catalysed by glycine cleavage system T protein (aminomethyltransferase): PGSY75_1365500.
  5,10-Methylenetetrahydrofolate <=> Dihydrofolate. dUMP + 5,10-Methylenetetrahydrofolate <=> Dihydrofolate + dTMP (R02101, EC 2.1.1.45). Catalysed by dihydrofolate reductase / thymidylate synthase: PGSY75_0417200.
  Dihydrofolate <=> Tetrahydrofolate. Tetrahydrofolate + NAD+ <=> Dihydrofolate + NADH + H+ (R00936, EC 1.5.1.3). Catalysed by dihydrofolate reductase / thymidylate synthase: PGSY75_0417200.
  Dihydrofolate <=> Tetrahydrofolate. Tetrahydrofolate + NADP+ <=> Dihydrofolate + NADPH + H+ (R00939, EC 1.5.1.3). Catalysed by dihydrofolate reductase / thymidylate synthase: PGSY75_0417200.
  5,10-Methenyltetrahydrofolate => Folinic acid. Folinic acid <=> 5,10-Methenyltetrahydrofolate + H2O (R02300, EC 2.1.2.10). Catalysed by glycine cleavage system T protein (aminomethyltransferase): PGSY75_1365500.
  Folate => Tetrahydrofolate. Tetrahydrofolate + 2 NAD+ <=> Folate + 2 NADH + 2 H+ (R00937, EC 1.5.1.3). Catalysed by dihydrofolate reductase / thymidylate synthase: PGSY75_0417200.
  Folate => Tetrahydrofolate. Tetrahydrofolate + 2 NADP+ <=> Folate + 2 NADPH + 2 H+ (R00940, EC 1.5.1.3). Catalysed by dihydrofolate reductase / thymidylate synthase: PGSY75_0417200.
  Folate <=> Dihydrofolate. Dihydrofolate + NAD+ <=> Folate + NADH + H+ (R02235, EC 1.5.1.3). Catalysed by dihydrofolate reductase / thymidylate synthase: PGSY75_0417200.
  Folate <=> Dihydrofolate. Dihydrofolate + NADP+ <=> Folate + NADPH + H+ (R02236, EC 1.5.1.3). Catalysed by dihydrofolate reductase / thymidylate synthase: PGSY75_0417200.

Other genes on the map
  PGSY75_0815900: lipoamide dehydrogenase [K00382; EC 1.8.1.4]
  PGSY75_1232200: dihydrolipoyl dehydrogenase, mitochondrial [K00382; EC 1.8.1.4]
